Protein biosynthesis > ribosome biogenesis > rRNA biosynthesis > ITS1 rRNA removal > pre-rRNA processing endonuclease (NOB1)
Oryza brachyantha, MapMan bin assignment (PLAZA 5.0)

Identifier: 17.1.1.8.3
Parent bin: Protein biosynthesis > ribosome biogenesis > rRNA biosynthesis > ITS1 rRNA removal

Genes assigned to this bin (1):
- OB02G10920
